3,4-dihydroxybenzoate biosynthesis in Aurantiacibacter rhizosphaerae

Class: Aromatic compound metabolism. Proteins placed by automatic annotation (unreviewed entries).

Sub-pathway: 3,4-dihydroxybenzoate from 3-dehydroquinate
Step 2 of 2: 3-dehydroshikimate dehydratase (EC 4.2.1.118). Genes: GRF63_09745 (A0A844XDU3)
  3-dehydroshikimate = 3,4-dihydroxybenzoate + H2O [RHEA:24848]
